# Flagellar assembly - Neisseria canis
KEGG pathway nci02040
Organism: Neisseria canis (Prokaryotes > Bacteria > Betaproteobacteria > Neisseria)
Derived from the reference map by orthology, which does not show that the pathway is active here.
Class: Cellular Processes > Cell motility

Genes
* tcyA (NCTC10296_01572): ABC transporter periplasmic binding protein, amino acid [K02424]
* rpoD (NCTC10296_01476): RNA polymerase sigma factor RpoD [K03086]
* NCTC10296_00274: rna polymerase sigma-54 factor rpon [K03092]
